Pathway: Bacterial secretion system - Paenibacillus sophorae
KEGG pathway psop03070
Organism: Paenibacillus sophorae (Prokaryotes > Bacteria > Bacilli > Paenibacillus)
Projected from a reference pathway through KEGG orthologs, so not all of it need apply to this organism.
Class: Environmental Information Processing > Membrane transport

Gram-negative bacteria secrete a wide range of proteins whose functions include biogenesis of organelles, such as pilli and flagella, nutrient acquisition, virulence, and efflux of drugs and other toxins. Six distinct secretion systems have been shown to mediate protein export through the inner and outer membranes of Gram-negative bacteria. These pathways are highly conserved throughout the Gram-negative bacterial species. In Gram-positive bacteria, secreted proteins are commonly translocated across the single membrane by the Sec pathway or the two-arginine (Tat) pathway.

Genes:
* secD (KP014_24660): protein translocase subunit SecD [K03072]
* secF (KP014_24655): protein translocase subunit SecF [K03074]
* secE (KP014_00260): preprotein translocase subunit SecE [K03073]
* secG (KP014_04165): preprotein translocase subunit SecG [K03075]
* secY (KP014_00080): preprotein translocase subunit SecY [K03076]
* yajC (KP014_24700): preprotein translocase subunit YajC [K03210]
* KP014_03245: YidC/Oxa1 family membrane protein insertase [K03217]
* secA (KP014_00810): preprotein translocase subunit SecA [K03070; EC 7.4.2.8]
* ftsY (KP014_16800): signal recognition particle-docking protein FtsY [K03110]
* ffh (KP014_21540): signal recognition particle protein [K03106; EC 3.6.5.4]
* KP014_23590: twin-arginine translocase TatA/TatE family subunit [K03116]
* tatA (KP014_08570): twin-arginine translocase TatA/TatE family subunit [K03116]
* tatC (KP014_23580): twin-arginine translocase subunit TatC [K03118]
* KP014_23585: twin-arginine translocase subunit TatC [K03118]
* tatC (KP014_08575): twin-arginine translocase subunit TatC [K03118]
* KP014_14230: type IV secretory system conjugative DNA transfer family protein [K03205; EC 7.4.2.8]
